UDP-alpha-D-xylose biosynthesis in Lynx pardinus

Class: Nucleotide-sugar biosynthesis. Proteins placed by automatic annotation (unreviewed entries).

Sub-pathway: UDP-alpha-D-xylose from UDP-alpha-D-glucuronate
Step 1 of 1: UDP-glucuronate decarboxylase (EC 4.1.1.35). Genes: LYPA_23C006087 (A0A485NCN8)
  UDP-alpha-D-glucuronate + H(+) = UDP-alpha-D-xylose + CO2 [RHEA:23916]
